Organism: Selaginella moellendorffii
Source: MapMan bin assignment (PLAZA 5.0)

Genes assigned to this bin (2):
- SMO340G0029
- SMO347G0239

MapMan bin: Amino acid metabolism > biosynthesis > aspartate family > aspartate-derived amino acids > methionine > S-methylmethionine cycle > homocysteine S-methyltransferase
Identifier: 4.1.2.2.6.3.1
Parent bin: Amino acid metabolism > biosynthesis > aspartate family > aspartate-derived amino acids > methionine > S-methylmethionine cycle
